Ac/N-end rule pathway in Halopteris paniculata
Subsystem of phaeogem Halopteris paniculata, a genome-scale metabolic model of Halopteris paniculata. It holds 21 reactions and 22 genes.

reaction | equation | compartment | EC | gene rule | PMID
RXN-17850 | an N-terminal-L-methionyl-L-asparaginyl-[protein] + acetyl-CoA => an N-terminal-Nα-acetyl-L-methionyl-L-asparaginyl-[protein] + CoA + H+ | cytosol | - | (H_paniculata_contig23929_6472_1) or (H_paniculata_contig22926_6134_1) | -
RXN-17851 | an N-terminal-L-methionyl-L-glutaminyl-[protein] + acetyl-CoA => an N-terminal Nα-acetyl-L-methionyl-L-glutaminyl-[protein] + CoA + H+ | cytosol | - | (H_paniculata_contig23929_6472_1) or (H_paniculata_contig22926_6134_1) | -
RXN-17852 | an N-terminal-L-methionyl-L-aspartyl-[protein] + acetyl-CoA => an N-terminal-Nα-acetyl-L-methionyl-L-aspartyl-[protein] + CoA + H+ | cytosol | - | (H_paniculata_contig23929_6472_1) or (H_paniculata_contig22926_6134_1) | -
RXN-17853 | an N-terminal-L-methionyl-L-glutamyl-[protein] + acetyl-CoA => an N-terminal Nα-acetyl-L-methionyl-L-glutamyl-[protein] + CoA + H+ | cytosol | - | (H_paniculata_contig23929_6472_1) or (H_paniculata_contig22926_6134_1) | -
RXN-17854 | acetyl-CoA + an N-terminal-L-methionyl-L-leucyl-[protein] => an N-terminal Nα-acetyl-L-methionyl-L-leucyl-[protein] + CoA + H+ | cytosol | - | (H_paniculata_contig5459_12915_1) or (H_paniculata_contig586_13462_1) or (H_paniculata_contig1789_4291_1) or (H_paniculata_contig3448_9196_1) or (H_paniculata_contig20786_5402_1 and H_paniculata_contig42525_10869_1) | -
RXN-17855 | acetyl-CoA + an N-terminal-L-methionyl-L-isoleucyl-[protein] => an N-terminal Nα-acetyl-L-methionyl-L-isoleucyl-[protein] + CoA + H+ | cytosol | - | (H_paniculata_contig5459_12915_1) or (H_paniculata_contig586_13462_1) | -
RXN-17856 | acetyl-CoA + an N-terminal-L-methionyl-L-phenylalanyl-[protein] => H+ + an N-terminal Nα-acetyl-L-methionyl-L-phenylalanyl-[protein] + CoA | cytosol | - | (H_paniculata_contig5459_12915_1) or (H_paniculata_contig586_13462_1) or (H_paniculata_contig1789_4291_1) or (H_paniculata_contig3448_9196_1) or (H_paniculata_contig20786_5402_1 and H_paniculata_contig42525_10869_1) | -
RXN-17857 | acetyl-CoA + an N-terminal-L-methionyl-L-tryptophyl-[protein] => an N-terminal Nα-acetyl-L-methionyl-L-tryptophyl-[protein] + CoA + H+ | cytosol | - | (H_paniculata_contig586_13462_1) or (H_paniculata_contig5459_12915_1) | -
RXN-17858 | acetyl-CoA + an N-terminal-L-methionyl-L-tyrosyl-[protein] => an N-terminal Nα-acetyl-L-methionyl-L-tyrosyl-[protein] + CoA + H+ | cytosol | - | (H_paniculata_contig5459_12915_1) or (H_paniculata_contig586_13462_1) or (H_paniculata_contig1789_4291_1) or (H_paniculata_contig3448_9196_1) or (H_paniculata_contig20786_5402_1 and H_paniculata_contig42525_10869_1) | -
RXN-17873 | an N-terminal-L-methionyl-L-alanyl-[protein] + H2O => an N-terminal L-alanyl-[protein] + L-methionine | cytosol | - | (H_paniculata_contig3029_8215_1) or (H_paniculata_contig1142_917_1) or (H_paniculata_contig2155_5685_1) or (H_paniculata_contig3801_9971_1) or (H_paniculata_contig13847_2359_1) or (H_paniculata_contig568_13222_1) or (H_paniculata_contig3158_8518_1) or (H_paniculata_contig195_4932_1) or (H_paniculata_contig9332_17112_1) or (H_paniculata_contig374_9849_1) or (H_paniculata_contig13847_2359_1 and H_paniculata_contig3502_9324_1 and H_paniculata_contig9332_17112_1) or (H_paniculata_contig24808_6737_1) or (H_paniculata_contig13847_2359_1 and H_paniculata_contig9332_17112_1) or (H_paniculata_contig2267_6031_1) | -
RXN-17860 | acetyl-CoA + an N-terminal L-alanyl-[protein] => an N-terminal N-acetyl-L-alanyl-[protein] + CoA + H+ | cytosol | - | (H_paniculata_contig5459_12915_1) or (H_paniculata_contig16860_3842_1) | -
RXN-17874 | an N-terminal-L-methionyl-L-cysteinyl-[protein] + H2O => an N-terminal L-cysteinyl-[protein] + L-methionine | cytosol | - | (H_paniculata_contig3158_8518_1) or (H_paniculata_contig374_9849_1) or (H_paniculata_contig1142_917_1) or (H_paniculata_contig2267_6031_1) or (H_paniculata_contig3029_8215_1) or (H_paniculata_contig568_13222_1) or (H_paniculata_contig2155_5685_1) or (H_paniculata_contig3801_9971_1) or (H_paniculata_contig195_4932_1) or (H_paniculata_contig13847_2359_1) or (H_paniculata_contig9332_17112_1) or (H_paniculata_contig13847_2359_1 and H_paniculata_contig3502_9324_1 and H_paniculata_contig9332_17112_1) or (H_paniculata_contig24808_6737_1) or (H_paniculata_contig13847_2359_1 and H_paniculata_contig9332_17112_1) | -
RXN-17861 | acetyl-CoA + an N-terminal L-cysteinyl-[protein] => an N-terminal Nα-acetyl-L-cysteinyl-[protein] + CoA + H+ | cytosol | - | (H_paniculata_contig5459_12915_1) or (H_paniculata_contig16860_3842_1) | -
RXN-17875 | an N-terminal-L-methionyl-glycyl-[protein] + H2O => an N-terminal glycyl-[protein] + L-methionine | cytosol | - | (H_paniculata_contig2155_5685_1) or (H_paniculata_contig3801_9971_1) or (H_paniculata_contig3029_8215_1) or (H_paniculata_contig568_13222_1) or (H_paniculata_contig3158_8518_1) or (H_paniculata_contig195_4932_1) or (H_paniculata_contig1142_917_1) or (H_paniculata_contig9332_17112_1) or (H_paniculata_contig13847_2359_1) or (H_paniculata_contig374_9849_1) or (H_paniculata_contig2267_6031_1) or (H_paniculata_contig13847_2359_1 and H_paniculata_contig3502_9324_1 and H_paniculata_contig9332_17112_1) or (H_paniculata_contig24808_6737_1) or (H_paniculata_contig13847_2359_1 and H_paniculata_contig9332_17112_1) | -
RXN-17862 | acetyl-CoA + an N-terminal glycyl-[protein] => an N-terminal Nα-acetyl-glycyl-[protein] + CoA + H+ | cytosol | - | (H_paniculata_contig16860_3842_1) or (H_paniculata_contig5459_12915_1) | -
RXN-17876 | an N-terminal-L-methionyl-L-seryl-[protein] + H2O => an N-terminal L-seryl-[protein] + L-methionine | cytosol | - | (H_paniculata_contig3029_8215_1) or (H_paniculata_contig1142_917_1) or (H_paniculata_contig2155_5685_1) or (H_paniculata_contig3801_9971_1) or (H_paniculata_contig13847_2359_1) or (H_paniculata_contig568_13222_1) or (H_paniculata_contig3158_8518_1) or (H_paniculata_contig195_4932_1) or (H_paniculata_contig9332_17112_1) or (H_paniculata_contig374_9849_1) or (H_paniculata_contig13847_2359_1 and H_paniculata_contig3502_9324_1 and H_paniculata_contig9332_17112_1) or (H_paniculata_contig24808_6737_1) or (H_paniculata_contig13847_2359_1 and H_paniculata_contig9332_17112_1) or (H_paniculata_contig2267_6031_1) | -
RXN-17863 | acetyl-CoA + an N-terminal L-seryl-[protein] => an N-terminal Nα-acetyl-L-seryl-[protein] + CoA + H+ | cytosol | - | (H_paniculata_contig5459_12915_1) or (H_paniculata_contig16860_3842_1) | -
RXN-17877 | an N-terminal-L-methionyl-L-threonyl-[protein] + H2O => an N-terminal L-threonyl-[protein] + L-methionine | cytosol | - | (H_paniculata_contig3029_8215_1) or (H_paniculata_contig1142_917_1) or (H_paniculata_contig2155_5685_1) or (H_paniculata_contig3801_9971_1) or (H_paniculata_contig13847_2359_1) or (H_paniculata_contig3158_8518_1) or (H_paniculata_contig568_13222_1) or (H_paniculata_contig195_4932_1) or (H_paniculata_contig9332_17112_1) or (H_paniculata_contig374_9849_1) or (H_paniculata_contig13847_2359_1 and H_paniculata_contig3502_9324_1 and H_paniculata_contig9332_17112_1) or (H_paniculata_contig24808_6737_1) or (H_paniculata_contig13847_2359_1 and H_paniculata_contig9332_17112_1) or (H_paniculata_contig2267_6031_1) | -
RXN-17864 | acetyl-CoA + an N-terminal L-threonyl-[protein] => an N-terminal Nα-acetyl-L-threonyl-[protein] + CoA + H+ | cytosol | - | (H_paniculata_contig5459_12915_1) or (H_paniculata_contig16860_3842_1) | -
RXN-17878 | an N-terminal-L-methionyl-L-valyl-[protein] + H2O => an N-terminal L-valyl-[protein] + L-methionine | cytosol | - | (H_paniculata_contig3158_8518_1) or (H_paniculata_contig3801_9971_1) or (H_paniculata_contig374_9849_1) or (H_paniculata_contig568_13222_1) or (H_paniculata_contig2155_5685_1) or (H_paniculata_contig1142_917_1) or (H_paniculata_contig13847_2359_1 and H_paniculata_contig3502_9324_1 and H_paniculata_contig9332_17112_1) or (H_paniculata_contig195_4932_1) or (H_paniculata_contig13847_2359_1) or (H_paniculata_contig24808_6737_1) or (H_paniculata_contig3029_8215_1) or (H_paniculata_contig13847_2359_1 and H_paniculata_contig9332_17112_1) or (H_paniculata_contig9332_17112_1) or (H_paniculata_contig2267_6031_1) | -
RXN-17859 | acetyl-CoA + an N-terminal L-valyl-[protein] => an N-terminal Nα-acetyl-L-valyl-[protein] + CoA + H+ | cytosol | - | (H_paniculata_contig5459_12915_1) or (H_paniculata_contig16860_3842_1) | -